Fatty acid beta-oxidation in Rhodococcus rhodnii LMG 5362

Class: Lipid metabolism. Proteins placed by automatic annotation (unreviewed entries).

Member: enoyl-CoA hydratase (EC 4.2.1.17). Genes: Rrhod_0366 (R7WSK3)
  a (3S)-3-hydroxyacyl-CoA = a (2E)-enoyl-CoA + H2O [RHEA:16105]
  a 4-saturated-(3S)-3-hydroxyacyl-CoA = a (3E)-enoyl-CoA + H2O [RHEA:20724]
Member: 3-hydroxyacyl-CoA dehydrogenase (EC 1.1.1.35). Genes: Rrhod_3536 (R7WIS5), Rrhod_2749 (R7WKL9)
  a (3S)-3-hydroxyacyl-CoA + NAD(+) = a 3-oxoacyl-CoA + NADH + H(+) [RHEA:22432]
